Protein homeostasis > ubiquitin-proteasome system > N-degron pathways > Arg/N-degron pathway > Arg/N-recognin activities > type-I-residues E3 ubiquitin ligase (PRT6)
Sequoiadendron giganteum, MapMan bin assignment (PLAZA 5.0)

Identifier: 19.2.1.2.2.1
Parent bin: Protein homeostasis > ubiquitin-proteasome system > N-degron pathways > Arg/N-degron pathway > Arg/N-recognin activities

Genes assigned to this bin (1):
- SEGI_36024
